Organism: Canis familiaris

Inferred computationally, by protein orthology, from the curated human pathway; names of forms and residue numbers follow that pathway's proteins.

Steps:

Step 1: Loss of C-Nap-1 from centrosomes
Reaction: centrosome -> CEP250 + cNAP-1 depleted centrosome
Compartment: cytosol
Where:
  centrosome = complex of DCTN1-2, CEP70, PLK1, PLK4, CEP72, CEP152, PCNT, CNTRL, CEP57, CDK1, CEP250, TUBG1, OFD1, ACTR1A, PAFAH1B1, DYNLL1, TUBB, HAUS complex, DYNC1I2, CEP78, SSNA1, Ghost homologue of PRKACA, YWHAE, NEK2, DYNC1H1, TUBB4A, Ghost homologue of CSNK1E, ALMS1, CSNK1D, CLASP1, Homologues of MAPRE1, Homologues of DCTN2, NEDD1, DCTN3, PCM1, CEP290, SEH1L, CEP164, SDCCAG8, PRKAR2B, Ghost homologue of YWHAG, NINL, NDE1, CEP131, CCP110, CKAP5, CEP43, CEP41, CETN2, PPP2R1A, A0A8I3RQM8, SFI1, TUBA4A, ODF2, CENPJ, CEP135, CEP76, CDK5RAP2, Ghost homologue of TUBA1A, AKAP9, CEP63, HSP90AA1
  HAUS complex = complex of HAUS1, HAUS2, Ghost homologue of HAUS4, HAUS7, HAUS6, HAUS5, HAUS8, Ghost homologue of HAUS3
  Homologues of MAPRE1 = any of A0A8I3MHE3, MAPRE1
  Homologues of DCTN2 = any of LOC119877429, A0A8I3S0P8
  cNAP-1 depleted centrosome = complex of DCTN1-2, CEP70, PLK1, PLK4, CEP72, CEP152, PCNT, CNTRL, CEP57, CDK1, TUBG1, OFD1, ACTR1A, PAFAH1B1, DYNLL1, TUBB, HAUS complex, DYNC1I2, CEP78, SSNA1, Ghost homologue of PRKACA, YWHAE, NEK2, DYNC1H1, TUBB4A, Ghost homologue of CSNK1E, ALMS1, CSNK1D, CLASP1, Homologues of MAPRE1, Homologues of DCTN2, NEDD1, DCTN3, PCM1, CEP290, SEH1L, CEP164, SDCCAG8, PRKAR2B, Ghost homologue of YWHAG, NINL, NDE1, CEP131, CCP110, CKAP5, CEP43, CEP41, CETN2, PPP2R1A, A0A8I3RQM8, SFI1, TUBA4A, ODF2, CENPJ, CEP135, CEP76, CDK5RAP2, Ghost homologue of TUBA1A, AKAP9, CEP63, HSP90AA1
References, PMID: 9647649, 12140259, 11076968

Participating genes (sub-pathways included) (65): A0A8I3MHE3, A0A8I3RQM8, A0A8I3S0P8, ACTR1A, AKAP9, ALMS1, CCP110, CDK1, CDK5RAP2, CENPJ, CEP131, CEP135, CEP152, CEP164, CEP250, CEP290, CEP41, CEP43, CEP57, CEP63, CEP70, CEP72, CEP76, CEP78, CETN2, CKAP5, CLASP1, CNTRL, CSNK1D, DCTN1, DCTN3, DYNC1H1, DYNC1I2, DYNLL1, HAUS1, HAUS2, HAUS5, HAUS6, HAUS7, HAUS8, HSP90AA1, LOC119877429, MAPRE1, NDE1, NEDD1, NEK2, NINL, ODF2, OFD1, PAFAH1B1, PCM1, PCNT, PLK1, PLK4, PPP2R1A, PRKAR2B, SDCCAG8, SEH1L, SFI1, SSNA1, TUBA4A, TUBB, TUBB4A, TUBG1, YWHAE

These steps make up the pathway: Loss of proteins required for interphase microtubule organization from the centrosome
Reactome R-CFA-380284

Part of: Centrosome maturation
Contains the pathways:
- Loss of Nlp from mitotic centrosomes

References, PMID: 12140259, 11076968, 12852856